Coenzyme metabolism > tetrapyrrol biosynthesis > protoporphyrin IX formation > coproporphyrinogen III oxidase activities > oxygen-dependent coproporphyrinogen III oxidase (HemF)
Populus trichocarpa, MapMan bin assignment (PLAZA 5.0)

Identifier: 7.12.4.2.1
Parent bin: Coenzyme metabolism > tetrapyrrol biosynthesis > protoporphyrin IX formation > coproporphyrinogen III oxidase activities

Genes assigned to this bin (1):
- LOC7485528 (coproporphyrinogen-III oxidase 1, chloroplastic)
